Tetrahydrobiopterin biosynthesis in Oceanites oceanicus

Class: Cofactor biosynthesis. Proteins placed by automatic annotation (unreviewed entries).

Other members. Genes: Pts (OCEOCE_R03582, A0A7K8TXV2)
